Chorismate biosynthesis in Cyanobacterium aponinum PCC 10605

Class: Metabolic intermediate biosynthesis. Proteins placed by automatic annotation (unreviewed entries).

Sub-pathway: chorismate from D-erythrose 4-phosphate and phosphoenolpyruvate
Step 2 of 7: 3-dehydroquinate synthase (EC 4.2.3.4). Genes: aroB (Cyan10605_1573, K9Z4N9)
  7-phospho-2-dehydro-3-deoxy-D-arabino-heptonate = 3-dehydroquinate + phosphate [RHEA:21968]
Step 3 of 7: 3-dehydroquinate dehydratase (EC 4.2.1.10). Genes: aroQ (Cyan10605_2190, K9Z525)
  3-dehydroquinate = 3-dehydroshikimate + H2O [RHEA:21096]
Step 4 of 7: shikimate dehydrogenase (NADP(+)) (EC 1.1.1.25). Genes: aroE (Cyan10605_0575, K9Z2D1)
  shikimate + NADP(+) = 3-dehydroshikimate + NADPH + H(+) [RHEA:17737]
Step 5 of 7: shikimate kinase (EC 2.7.1.71). Genes: aroK (Cyan10605_1620, K9Z4T0)
  shikimate + ATP = 3-phosphoshikimate + ADP + H(+) [RHEA:13121]
Step 6 of 7: 3-phosphoshikimate 1-carboxyvinyltransferase (EC 2.5.1.19). Genes: aroA (Cyan10605_3432, K9Z9S4)
  3-phosphoshikimate + phosphoenolpyruvate = 5-O-(1-carboxyvinyl)-3-phosphoshikimate + phosphate [RHEA:21256]
Step 7 of 7: chorismate synthase (EC 4.2.3.5). Genes: aroC (Cyan10605_2524, K9Z7P1)
  5-O-(1-carboxyvinyl)-3-phosphoshikimate = chorismate + phosphate [RHEA:21020]
